Organism: Chara braunii
Source: MapMan bin assignment (PLAZA 5.0)

Genes assigned to this bin (1):
- CBR_g4601

MapMan bin: Solute transport > primary active transport > V-type ATPase complex > membrane V0 subcomplex > subunit a
Identifier: 24.1.1.1.1
Parent bin: Solute transport > primary active transport > V-type ATPase complex > membrane V0 subcomplex
